Murein Recycling in Desulfocapsa sulfexigens DSM 10523
Subsystem of EMBL GEMs Desulfocapsa sulfexigens DSM 10523, a genome-scale metabolic model of Desulfocapsa sulfexigens DSM 10523. It holds 32 reactions and 18 genes.
The model file names no subsystems; reactions are grouped by the subsystem or pathway that their identifiers have in BiGG, VMH, KEGG or MetaCyc, so a group may be only a fragment of its pathway.

1. D-alanine-D-alanine dipeptidase (ALAALAD), EC 3.4.13.22
   D-Alanyl-D-alanine + H2O -> 2 D-Alanine  (cytosol)
   Genes: WP_015404087.1

2. L-alanyl-gamma-L-glutamate peptidase (LALGP), EC 3.4.13.18
   L-alanine-L-glutamate + H2O -> L-Alanine + L-Glutamate  (cytosol)
   Genes: WP_015403508.1

3. Murein D,D-endopeptidase (murein5px4p) (periplasm) (MDDEP3pp)
   H2O + Two disacharide linked murein units, pentapeptide crosslinked tetrapeptide (A2pm->D-ala) (middle of chain) -> Two linked disacharide pentapeptide and tetrapeptide murein units (uncrosslinked, middle of chain)  (periplasm)
   Genes: WP_015405566.1

4. Murein D,D-endopeptidase (murein4px4px4p) (periplasm) (MDDEP4pp)
   H2O + Three disacharide linked murein units (tetrapeptide crosslinked tetrapeptide (A2pm->D-ala) & tetrapeptide corsslinked tetrapeptide (A2pm->D-ala)) (middle of chain) -> Three disacharide linked murein units (tetrapeptide crosslinked tetrapeptide (A2pm->D-ala), one uncrosslinked tetrapaptide) (middle of chain)  (periplasm)
   Genes: WP_015405566.1

5. Murein lytic transglycosylase (murein4px4p4p) (periplasm) (MLTGY4pp)
   Three disacharide linked murein units (tetrapeptide crosslinked tetrapeptide (A2pm->D-ala), one uncrosslinked tetrapaptide) (middle of chain) -> N-Acetyl-D-glucosamine(anhydrous)N-Acetylmuramyl-tetrapeptide + Two disacharide linked murein units, tetrapeptide corsslinked tetrapeptide (A2pm->D-ala) (middle of chain)  (periplasm)
   Genes: WP_015402294.1 or WP_015405365.1 or WP_083907156.1 or WP_083907157.1 or WP_083907340.1

6. N-Acetyl-D-glucosamine(anhydrous)N-Acetylmuramyl-tetrapeptide amidase (periplasm) (AGM4PApp)
   N-Acetyl-D-glucosamine(anhydrous)N-Acetylmuramyl-tetrapeptide + H2O -> L-alanine-D-glutamate-meso-2,6-diaminoheptanedioate-D-alanine + N-Acetyl-D-glucosamine(anhydrous)N-Acetylmuramic acid  (periplasm)
   Genes: WP_015403959.1

7. Tetrapeptide L,D-carboxypeptidase (periplasm) (4PCPpp)
   L-alanine-D-glutamate-meso-2,6-diaminoheptanedioate-D-alanine + H2O -> L-alanine-D-glutamate-meso-2,6-diaminoheptanedioate + D-Alanine  (periplasm)

8. Tripeptide (LalaDgluMdap) transport via ABC system (periplasm) (3PEPTabcpp)
   ATP [cytosol] + H2O [cytosol] + L-alanine-D-glutamate-meso-2,6-diaminoheptanedioate [periplasm] -> L-alanine-D-glutamate-meso-2,6-diaminoheptanedioate [cytosol] + ADP [cytosol] + H+ [cytosol] + Phosphate [cytosol]

9. UDP-N-acetylmuramate:L-alanyl-gamma-D-glutamyl-meso-diaminopimelate ligase (UM3PL)
   L-alanine-D-glutamate-meso-2,6-diaminoheptanedioate + ATP + UDP-N-acetylmuramate -> ADP + H+ + Phosphate + UDP-N-acetylmuramoyl-L-alanyl-D-gamma-glutamyl-meso-2,6-diaminopimelate  (cytosol)
   Genes: WP_015404452.1

10. GlcNAc-anhMurNAc transport in via proton symport (periplasm) (AGMt2pp)
   N-Acetyl-D-glucosamine(anhydrous)N-Acetylmuramic acid [periplasm] + H+ [periplasm] -> N-Acetyl-D-glucosamine(anhydrous)N-Acetylmuramic acid [cytosol] + H+ [cytosol]
   Genes: WP_015404470.1

11. N-Acetyl-D-glucosamine(anhydrous)N-Acetylmuramyl beta -1,4-N-acetylglucosaminidase (AGMH)
   N-Acetyl-D-glucosamine(anhydrous)N-Acetylmuramic acid + H2O -> N-Acetyl-D-glucosamine + 1,6-anhydrous-N-Acetylmuramate  (cytosol)

12. N-acetylglucosamine kinase (ACGAMK), EC 2.7.1.59
   N-Acetyl-D-glucosamine + ATP -> N-Acetyl-D-glucosamine 6-phosphate + ADP + H+  (cytosol)

13. 1,6-anhydrous-N-Acetylmuramate kinase (ANHMK)
   1,6-anhydrous-N-Acetylmuramate + ATP + H2O -> N-acetylmuramate 6-phosphate + ADP + H+  (cytosol)

14. GlcNAc-anhMurNAc tetrapeptide transport in via proton symport (periplasm) (AGM4Pt2pp)
   N-Acetyl-D-glucosamine(anhydrous)N-Acetylmuramyl-tetrapeptide [periplasm] + H+ [periplasm] -> N-Acetyl-D-glucosamine(anhydrous)N-Acetylmuramyl-tetrapeptide [cytosol] + H+ [cytosol]
   Genes: WP_015404470.1

15. N-Acetyl-D-glucosamine(anhydrous)N-Acetylmuramyl-tetrapeptide amidase (AGM4PA)
   N-Acetyl-D-glucosamine(anhydrous)N-Acetylmuramyl-tetrapeptide + H2O -> L-alanine-D-glutamate-meso-2,6-diaminoheptanedioate-D-alanine + N-Acetyl-D-glucosamine(anhydrous)N-Acetylmuramic acid  (cytosol)
   Genes: WP_015403959.1

16. Tetrapeptide L,D-carboxypeptidase (4PCP)
   L-alanine-D-glutamate-meso-2,6-diaminoheptanedioate-D-alanine + H2O -> L-alanine-D-glutamate-meso-2,6-diaminoheptanedioate + D-Alanine  (cytosol)
   Genes: WP_015405053.1

17. UDP-N-acetylmuramate:L-alanyl-gamma-D-glutamyl-meso-diaminopimelate-D-alanine ligase (UM4PL)
   L-alanine-D-glutamate-meso-2,6-diaminoheptanedioate-D-alanine + ATP + UDP-N-acetylmuramate -> ADP + H+ + Phosphate + UDP-N-acetylmuramoyl-L-alanyl-D-gamma-glutamyl-meso-2,6-diaminopimelate-D-alanine  (cytosol)
   Genes: WP_015404452.1

18. UDP-N-acetylmuramoyl-L-alanyl-D-gamma-glutamyl-meso-2,6-diaminopimelate-D-alanine L,D-carboxypeptidase (UM4PCP)
   H2O + UDP-N-acetylmuramoyl-L-alanyl-D-gamma-glutamyl-meso-2,6-diaminopimelate-D-alanine -> D-Alanine + UDP-N-acetylmuramoyl-L-alanyl-D-gamma-glutamyl-meso-2,6-diaminopimelate  (cytosol)
   Genes: WP_015405053.1

19. N-Acetyl-D-glucosamine(anhydrous)N-Acetylmuramyl-tetrapeptide L,D-carboxypeptidase (AGM4PCP)
   N-Acetyl-D-glucosamine(anhydrous)N-Acetylmuramyl-tetrapeptide + H2O -> D-Alanine + N-Acetyl-D-glucosamine(anhydrous)N-Acetylmuramyl-tripeptide  (cytosol)
   Genes: WP_015405053.1

20. N-Acetyl-D-glucosamine(anhydrous)N-Acetylmuramyl-tripeptide amidase (AGM3PA)
   N-Acetyl-D-glucosamine(anhydrous)N-Acetylmuramyl-tripeptide + H2O -> L-alanine-D-glutamate-meso-2,6-diaminoheptanedioate + N-Acetyl-D-glucosamine(anhydrous)N-Acetylmuramic acid  (cytosol)
   Genes: WP_015403959.1

21. N-Acetyl-D-glucosamine(anhydrous)N-Acetylmuramyl-tetrapeptide beta -1,4-N-acetylglucosaminidase (AGM4PH)
   N-Acetyl-D-glucosamine(anhydrous)N-Acetylmuramyl-tetrapeptide + H2O -> N-Acetyl-D-glucosamine + 1,6-anhydrous-N-Acetylmuramyl-tetrapeptide  (cytosol)

22. Anhydrous-N-Acetylmuramyl-tetrapeptide amidase (AM4PA)
   1,6-anhydrous-N-Acetylmuramyl-tetrapeptide + H2O -> L-alanine-D-glutamate-meso-2,6-diaminoheptanedioate-D-alanine + 1,6-anhydrous-N-Acetylmuramate  (cytosol)
   Genes: WP_015403959.1

23. Anhydrous-N-Acetylmuramyl-tetrapeptide L,D-carboxypeptidase (AM4PCP)
   1,6-anhydrous-N-Acetylmuramyl-tetrapeptide + H2O -> D-Alanine + 1,6-anhydrous-N-Acetylmuramyl-tripeptide  (cytosol)
   Genes: WP_015405053.1

24. Anhydrous-N-Acetylmuramyl-tripeptide amidase (AM3PA)
   1,6-anhydrous-N-Acetylmuramyl-tripeptide + H2O -> L-alanine-D-glutamate-meso-2,6-diaminoheptanedioate + 1,6-anhydrous-N-Acetylmuramate  (cytosol)
   Genes: WP_015403959.1

25. Murein D,D-endopeptidase (murein4px4p) (periplasm) (MDDEP1pp)
   H2O + Two disacharide linked murein units, tetrapeptide corsslinked tetrapeptide (A2pm->D-ala) (middle of chain) -> Two linked disacharide tetrapeptide murein units (uncrosslinked, middle of chain)  (periplasm)
   Genes: WP_015405566.1

26. Murein lytic transglycosylase (murein4p4p) (periplasm) (MLTGY1pp)
   Two linked disacharide tetrapeptide murein units (uncrosslinked, middle of chain) -> 2 N-Acetyl-D-glucosamine(anhydrous)N-Acetylmuramyl-tetrapeptide  (periplasm)
   Genes: WP_015402294.1 or WP_015405365.1 or WP_083907156.1 or WP_083907157.1 or WP_083907340.1

27. Murein L,D-endopeptidase (murein3px3p) (periplasm) (MLDEP1pp)
   H2O + Two disacharide linked murein units, tripeptide crosslinked tripeptide (A2pm->A2pm) (middle of chain) -> Two linked disacharide tripeptide murein units (uncrosslinked, middle of chain)  (periplasm)
   Genes: WP_015402726.1 or WP_015404566.1 or WP_015405206.1 or WP_015405613.1 or WP_083907147.1 or WP_083907286.1

28. Murein lytic transglycosylase (murein3p3p) (periplasm) (MLTGY3pp)
   Two linked disacharide tripeptide murein units (uncrosslinked, middle of chain) -> 2 N-Acetyl-D-glucosamine(anhydrous)N-Acetylmuramyl-tripeptide  (periplasm)
   Genes: WP_015402294.1 or WP_015405365.1 or WP_083907156.1 or WP_083907157.1 or WP_083907340.1

29. N-Acetyl-D-glucosamine(anhydrous)N-Acetylmuramyl-tripeptide amidase (periplasm) (AGM3PApp)
   N-Acetyl-D-glucosamine(anhydrous)N-Acetylmuramyl-tripeptide + H2O -> L-alanine-D-glutamate-meso-2,6-diaminoheptanedioate + N-Acetyl-D-glucosamine(anhydrous)N-Acetylmuramic acid  (periplasm)
   Genes: WP_015403959.1

30. GlcNAc-anhMurNAc tripeptide transport in via proton symport (periplasm) (AGM3Pt2pp)
   N-Acetyl-D-glucosamine(anhydrous)N-Acetylmuramyl-tripeptide [periplasm] + H+ [periplasm] -> N-Acetyl-D-glucosamine(anhydrous)N-Acetylmuramyl-tripeptide [cytosol] + H+ [cytosol]
   Genes: WP_015404470.1

31. Murein L,D-endopeptidase (murein5px3p) (periplasm) (MLDEP2pp)
   H2O + Two disacharide linked murein units, pentapeptide corsslinked tripeptide (A2pm->A2pm) (middle of chain) -> Two linked disacharide pentapeptide and tripeptide murein units (uncrosslinked, middle of chain)  (periplasm)
   Genes: WP_015402726.1 or WP_015404566.1 or WP_015405206.1 or WP_015405613.1 or WP_083907147.1 or WP_083907286.1

32. Murein lytic transglycosylase (murein4p3p) (periplasm) (MLTGY2pp)
   Two linked disacharide tetrapeptide and tripeptide murein units (uncrosslinked, middle of chain) -> N-Acetyl-D-glucosamine(anhydrous)N-Acetylmuramyl-tripeptide + N-Acetyl-D-glucosamine(anhydrous)N-Acetylmuramyl-tetrapeptide  (periplasm)
   Genes: WP_015402294.1 or WP_015405365.1 or WP_083907156.1 or WP_083907157.1 or WP_083907340.1